Urate degradation in Pseudomonas taiwanensis

Class: Purine metabolism. Proteins placed by automatic annotation (unreviewed entries).

Sub-pathway: (S)-allantoin from urate
Step 3 of 3: 2-oxo-4-hydroxy-4-carboxy-5-ureidoimidazoline decarboxylase (EC 4.1.1.97). Genes: uraD (ICN73_24830, A0A7L9GF72)
  5-hydroxy-2-oxo-4-ureido-2,5-dihydro-1H-imidazole-5-carboxylate + H(+) = (S)-allantoin + CO2 [RHEA:26301]
